Biotin metabolism in Ajellomyces capsulata (strain NAm1 / WU24)
Subsystem of Path2Models BMID000000142240, a genome-scale metabolic model of Ajellomyces capsulata (strain NAm1 / WU24). It holds 10 reactions and 6 genes.
The model assigns no subsystems; reactions are grouped by the KEGG pathway of their KEGG reaction, so a group may be only a fragment of its pathway. Arrows are two-way because the pipeline did not curate directions.

1. Biotinyl-5'-AMP:apo-[carboxylase] ligase (AMP-forming) (MNXR48741_i), EC 6.3.4.10, 6.3.4.11, 6.3.4.15, 6.3.4.9
   H(+) + AMP + Holo-[carboxylase] <-> biotinyl-5'-AMP + Apo-[carboxylase]  (intracellular)
   Genes: HCAG_08683

2. biotin:CoA ligase (AMP-forming) (MNXR934_i), EC 6.2.1.11, 6.3.4.10, 6.3.4.11, 6.3.4.15, 6.3.4.9
   H(+) + ATP + biotin <-> diphosphate(3-) + biotinyl-5'-AMP  (intracellular)
   Genes: HCAG_08683

3. dethiobiotin:sulfur sulfurtransferase (MNXR59220_i), EC 2.8.1.6
   2 H(+) + dethiobiotin(1-) + 2 S-adenosyl-L-methionine + 2 e(-) + a sulfur acceptor <-> biotin + 2 5'-deoxyadenosine + 2 L-methionine zwitterion  (intracellular)
   Genes: HCAG_05725

4. 3-hydroxyglutaryl-[acp]-methyl-ester:NADP+ oxidoreductase (MNXR61368_i), EC 1.1.1.100
   H(+) + NADPH + 3-Ketoglutaryl-[acp] methyl ester <-> NADP(+) + 3-Hydroxyglutaryl-[acp] methyl ester  (intracellular)
   Genes: HCAG_00118

5. 3-hydroxypimeloyl-[acp]-methyl-ester:NADP+ oxidoreductase (MNXR61372_i), EC 1.1.1.100
   H(+) + NADPH + 3-Ketopimeloyl-[acp] methyl ester <-> NADP(+) + 3-Hydroxypimeloyl-[acp] methyl ester  (intracellular)
   Genes: HCAG_00118

6. S-Adenosyl-L-methionine:8-amino-7-oxononanoate aminotransferase (MNXR700_i), EC 2.6.1.62
   8-amino-7-oxononanoic acid zwitterion + S-adenosyl-L-methionine <-> 7,8-diaminononanoate cation + S-adenosyl-4-methylthio-2-oxobutanoate  (intracellular)
   Genes: HCAG_05726

7. 6-Carboxyhexanoyl-CoA:L-alanine C-carboxyhexanoyltransferase (decarboxylating) (MNXR733_i), EC 2.3.1.47
   H(+) + L-alanine zwitterion + pimeloyl-CoA(5-) <-> 8-amino-7-oxononanoic acid zwitterion + CoA + CO(2)  (intracellular)
   Genes: HCAG_05727

8. RXN-11484.c (MNXR61376_i), EC 2.3.1.47
   8-amino-7-oxononanoic acid zwitterion + CO(2) + holo-[acyl-carrier protein] <-> Pimelyl-[acyl-carrier protein] + L-alanine zwitterion  (intracellular)
   Genes: HCAG_05727

9. glutaryl-[acp]-methyl-ester:malonyl-[acyl-carrier protein] C-acyltransferase (decarboxylating) (MNXR61371_i), EC 2.3.1.179, 2.3.1.41
   CO(2) + holo-[acyl-carrier protein] + 3-Ketopimeloyl-[acp] methyl ester <-> carboxyacetyl-[acyl-carrier protein] + Glutaryl-[acp] methyl ester  (intracellular)
   Genes: HCAG_07295

10. malonyl-[acyl-carrier protein]-methyl-ester:malonyl-[acyl-carrier protein] C-acyltransferase (MNXR61367_i), EC 2.3.1.179, 2.3.1.41
   CO(2) + holo-[acyl-carrier protein] + 3-Ketoglutaryl-[acp] methyl ester <-> carboxyacetyl-[acyl-carrier protein] + Malonyl-[acp] methyl ester  (intracellular)
   Genes: HCAG_07295

Genes: HCAG_08683, HCAG_05725, HCAG_05726, HCAG_05727, HCAG_00118, HCAG_07295